Amino sugar and nucleotide sugar metabolism - Dehalogenimonas formicexedens
KEGG pathway dfo00520
Organism: Dehalogenimonas formicexedens (Prokaryotes > Bacteria > Chloroflexota > Dehalogenimonas)
Derived from the reference map by orthology, which does not show that the pathway is active here.
Class: Metabolism > Glycan biosynthesis and metabolism

## UDP-GlcNAc biosynthesis, prokaryotes, Fru-6P => UDP-GlcNAc (module M00909, complete in this genome)
1. D-Fructose 6-phosphate => D-Glucosamine 6-phosphate. L-Glutamine + D-Fructose 6-phosphate <=> L-Glutamate + D-Glucosamine 6-phosphate (R00768, EC 2.6.1.16). Catalysed by glutamine---fructose-6-phosphate transaminase (isomerizing): glmS (Dform_00934), glmS (Dform_01817).
2. D-Glucosamine 6-phosphate <=> alpha-D-Glucosamine 1-phosphate. alpha-D-Glucosamine 1-phosphate <=> D-Glucosamine 6-phosphate (R02060, EC 5.4.2.10). Catalysed by phosphoglucosamine mutase: glmM (Dform_01181), glmM (Dform_01815).
3. alpha-D-Glucosamine 1-phosphate => N-Acetyl-alpha-D-glucosamine 1-phosphate. Acetyl-CoA + alpha-D-Glucosamine 1-phosphate <=> CoA + N-Acetyl-alpha-D-glucosamine 1-phosphate (R05332, EC 2.3.1.157). Catalysed by bifunctional UDP-N-acetylglucosamine pyrophosphorylase / glucosamine-1-phosphate N-acetyltransferase: Dform_01180, Dform_01834.
4. N-Acetyl-alpha-D-glucosamine 1-phosphate => UDP-N-acetyl-alpha-D-glucosamine. UTP + N-Acetyl-alpha-D-glucosamine 1-phosphate <=> Diphosphate + UDP-N-acetyl-alpha-D-glucosamine (R00416, EC 2.7.7.23). Catalysed by bifunctional UDP-N-acetylglucosamine pyrophosphorylase / glucosamine-1-phosphate N-acetyltransferase: Dform_01180, Dform_01834.

## UDP-GalNAc biosynthesis, Fru-6P => UDP-GalNAc (module M01002, partly present)
1. D-Fructose 6-phosphate => D-Glucosamine 6-phosphate. Reaction R00768 (glmS), as in step 1 of module M00909.
2. D-Glucosamine 6-phosphate <=> D-Galactosamine 6-phosphate. Reaction R12220. No gene is listed for this step.
3. D-Galactosamine 6-phosphate <=> alpha-D-Galactosamine 1-phosphate. Reaction R12221. No gene is listed for this step.
4. alpha-D-Galactosamine 1-phosphate => N-Acetyl-alpha-D-galactosamine 1-phosphate. Acetyl-CoA + alpha-D-Galactosamine 1-phosphate <=> CoA + N-Acetyl-alpha-D-galactosamine 1-phosphate (R12242, EC 2.3.1.276). Catalysed by UDP-N-acetylglucosamine diphosphorylase / glucose-1-phosphate thymidylyltransferase / UDP-N-acetylgalactosamine diphosphorylase / glucosamine-1-phosphate N-acetyltransferase / galactosamine-1-phosphate N-acetyltransferase: Dform_01180, Dform_01834.
5. N-Acetyl-alpha-D-galactosamine 1-phosphate <=> UDP-N-acetyl-D-galactosamine. UTP + N-Acetyl-alpha-D-galactosamine 1-phosphate <=> Diphosphate + UDP-N-acetyl-D-galactosamine (R10183, EC 2.7.7.83). Catalysed by UDP-N-acetylglucosamine diphosphorylase / glucose-1-phosphate thymidylyltransferase / UDP-N-acetylgalactosamine diphosphorylase / glucosamine-1-phosphate N-acetyltransferase / galactosamine-1-phosphate N-acetyltransferase: Dform_01180, Dform_01834.

## UDP-Glc biosynthesis, Glc => UDP-Glc (module M00549, partly present)
1. alpha-D-Glucose => alpha-D-Glucose 6-phosphate. ATP + alpha-D-Glucose <=> ADP + alpha-D-Glucose 6-phosphate (R01786, EC 2.7.1.2). Catalysed by glucokinase: Dform_00356, glk (Dform_01095).
2. alpha-D-Glucose 6-phosphate <=> D-Glucose 1-phosphate. Reaction R00959. No gene is listed for this step.
3. D-Glucose 1-phosphate <=> UDP-glucose. UTP + D-Glucose 1-phosphate <=> Diphosphate + UDP-glucose (R00289, EC 2.7.7.9). Catalysed by UTP--glucose-1-phosphate uridylyltransferase: galU|galF (Dform_00505).

## GDP-Man biosynthesis, Fru-6P => GDP-Man (module M01000, partly present)
1. D-Fructose 6-phosphate <=> D-Mannose 6-phosphate. D-Mannose 6-phosphate <=> D-Fructose 6-phosphate (R00772, EC 5.3.1.8). Catalysed by glucose/mannose-6-phosphate isomerase: pgi-pmi (Dform_00227).
2. D-Mannose 6-phosphate <=> D-Mannose 1-phosphate. Reaction R01818. No gene is listed for this step.
3. D-Mannose 1-phosphate <=> GDP-mannose. GTP + D-Mannose 1-phosphate <=> Diphosphate + GDP-mannose (R00885, EC 2.7.7.13). Catalysed by mannose-1-phosphate guanylyltransferase: Dform_01191.

## Further reactions
alpha-D-Glucose 6-phosphate <=> beta-D-Fructose 6-phosphate (R02740, EC 5.3.1.9). Catalysed by glucose/mannose-6-phosphate isomerase: pgi-pmi.
alpha-D-Glucose 6-phosphate <=> D-Fructose 6-phosphate (R13199, EC 5.3.1.9). Catalysed by glucose/mannose-6-phosphate isomerase: pgi-pmi.
D-Glucose 1-phosphate <=> ADP-glucose. ATP + D-Glucose 1-phosphate <=> Diphosphate + ADP-glucose (R00948, EC 2.7.7.27). Catalysed by glucose-1-phosphate adenylyltransferase: glgC (Dform_01431).
D-Glucose 1-phosphate => dTDP-glucose. dTTP + D-Glucose 1-phosphate <=> Diphosphate + dTDP-glucose (R02328, EC 2.7.7.24). Catalysed by glucose-1-phosphate thymidylyltransferase: Dform_01816; UDP-N-acetylglucosamine diphosphorylase / glucose-1-phosphate thymidylyltransferase / UDP-N-acetylgalactosamine diphosphorylase / glucosamine-1-phosphate N-acetyltransferase / galactosamine-1-phosphate N-acetyltransferase: Dform_01180, Dform_01834.

## Modules complete in this genome
UDP-GlcNAc biosynthesis, prokaryotes, Fru-6P => UDP-GlcNAc (M00909)
